# Purine metabolism - Candidatus Woesebacteria bacterium GW2011_GWF1_31_35
KEGG pathway wba00230
Organism: Candidatus Woesebacteria bacterium GW2011_GWF1_31_35 (Prokaryotes > Bacteria > Bacteria incertae sedis > Bacteria candidate phyla)
Genes are placed on KEGG's reference pathway by orthology. The organism may not use every step.
Only part of this genome's gene assignments is listed here.
Class: Metabolism > Nucleotide metabolism

[Reactions]
* AMP <=> ADP. ATP + AMP <=> 2 ADP (R00127, EC 2.7.4.3). Catalysed by adenylate kinase: UR17_C0001G0171.
* dAMP <=> dADP. ATP + dAMP <=> ADP + dADP (R01547, EC 2.7.4.3). Catalysed by adenylate kinase: UR17_C0001G0171.
